Organism: Myxacorys almedinensis A. Proteins placed by automatic annotation (unreviewed entries).

Sub-pathway: L-valine from pyruvate
Step 1 of 4: acetolactate synthase (EC 2.2.1.6). Genes: ilvN (GS601_05145, A0A8J7Z717), ilvB (GS601_07890, A0A8J8CL08)
  2 pyruvate + H(+) = (2S)-2-acetolactate + CO2 [RHEA:25249]
Step 2 of 4: ketol-acid reductoisomerase (NADP(+)) (EC 1.1.1.86); ketol-acid reductoisomerase [NAD(P)(+)] (EC 1.1.1.383). Genes: ilvC (GS601_00110, A0A8J7Z032)
  (2R)-2,3-dihydroxy-3-methylbutanoate + NADP(+) = (2S)-2-acetolactate + NADPH + H(+) [RHEA:22068]
  (2R,3R)-2,3-dihydroxy-3-methylpentanoate + NADP(+) = (S)-2-ethyl-2-hydroxy-3-oxobutanoate + NADPH + H(+) [RHEA:13493]
Step 3 of 4: dihydroxy-acid dehydratase (EC 4.2.1.9). Genes: ilvD (GS601_11805, A0A8J7Z514)
  (2R,3R)-2,3-dihydroxy-3-methylpentanoate = (S)-3-methyl-2-oxopentanoate + H2O [RHEA:27694]
  (2R)-2,3-dihydroxy-3-methylbutanoate = 3-methyl-2-oxobutanoate + H2O [RHEA:24809]
Step 4 of 4: branched-chain-amino-acid transaminase (EC 2.6.1.42). Genes: ilvE (GS601_01495, A0A8J7Z3T9)
  L-valine + 2-oxoglutarate = 3-methyl-2-oxobutanoate + L-glutamate [RHEA:24813]
  L-isoleucine + 2-oxoglutarate = (S)-3-methyl-2-oxopentanoate + L-glutamate [RHEA:24801]
  L-leucine + 2-oxoglutarate = 4-methyl-2-oxopentanoate + L-glutamate [RHEA:18321]

Pathway: L-valine biosynthesis (amino-acid biosynthesis) in Myxacorys almedinensis A.
